A KEGG organism pathway
Organism: Corynebacterium lactis (Prokaryotes > Bacteria > Actinomycetota > Corynebacterium)
Genes are placed on KEGG's reference pathway by orthology. The organism may not use every step.

[Reactions]
  Benzoyl phosphate => Benzoate. Benzoyl phosphate + H2O <=> Benzoate + Orthophosphate (R01421, EC 3.6.1.7). Catalysed by acylphosphatase: CLAC_05070.
  Crotonoyl-CoA => (S)-3-Hydroxybutanoyl-CoA. (S)-3-Hydroxybutanoyl-CoA <=> Crotonoyl-CoA + H2O (R03026, EC 4.2.1.17). Catalysed by enoyl-CoA hydratase: CLAC_11360.
  Thiobenzamide => Thiobenzamide S-oxide. Thiobenzamide + Oxygen + NADPH + H+ <=> Thiobenzamide S-oxide + NADP+ + H2O (R07836, EC 1.14.13.-). Catalysed by monooxygenase: CLAC_02000.
  Thiobenzamide S-oxide => Thiobenzamide S,S-dioxide. Thiobenzamide S-oxide + NADPH + H+ + Oxygen <=> Thiobenzamide S,S-dioxide + NADP+ + H2O (R07837, EC 1.14.13.-). Catalysed by monooxygenase: CLAC_02000.
  Benzamide => Benzoate. Benzamide + H2O <=> Benzoate + Ammonia (R05590, EC 3.5.1.4). Catalysed by amidase: CLAC_10880, CLAC_12025.

Name of this pathway: Aminobenzoate degradation - Corynebacterium lactis
KEGG pathway clw00627
Class: Metabolism > Xenobiotics biodegradation and metabolism
